(S)-3-hydroxy-3-methylglutaryl-CoA degradation in Acaromyces ingoldii

Class: Metabolic intermediate metabolism. Proteins placed by automatic annotation (unreviewed entries).

Sub-pathway: acetoacetate from (S)-3-hydroxy-3-methylglutaryl-CoA
Step 1 of 1: hydroxymethylglutaryl-CoA lyase (EC 4.1.3.4). Genes: FA10DRAFT_46839 (A0A316YYL4)
  (3S)-3-hydroxy-3-methylglutaryl-CoA = acetoacetate + acetyl-CoA [RHEA:24404]
